Carbohydrate metabolism > sucrose metabolism > degradation > invertase activities
Hordeum vulgare, MapMan bin assignment (PLAZA 5.0)

Identifier: 3.1.4.1
Parent bin: Carbohydrate metabolism > sucrose metabolism > degradation
Child terms with annotated genes: Carbohydrate metabolism > sucrose metabolism > degradation > invertase activities > acid beta-fructofuranosidase (CWIN) (18); Carbohydrate metabolism > sucrose metabolism > degradation > invertase activities > acid beta-fructofuranosidase (VIN) (9); Carbohydrate metabolism > sucrose metabolism > degradation > invertase activities > alkaline sucrose-specific invertase (CIN) (7)

Carbohydrate metabolism > sucrose metabolism > degradation > invertase activities > acid beta-fructofuranosidase (CWIN) (18):
- Horvu_MOREX_1H01G560700
- Horvu_MOREX_2H01G438500
- Horvu_MOREX_2H01G675000
- Horvu_MOREX_2H01G675600
- Horvu_MOREX_2H01G675900
- Horvu_MOREX_2H01G738800
- Horvu_MOREX_2H01G738900
- Horvu_MOREX_3H01G036300
- Horvu_MOREX_3H01G692800
- Horvu_MOREX_4H01G068700
- Horvu_MOREX_4H01G514900
- Horvu_MOREX_5H01G742000
- Horvu_MOREX_5H01G742100
- Horvu_MOREX_5H01G742200
- Horvu_MOREX_6H01G069000
- Horvu_MOREX_6H01G069100
- Horvu_MOREX_6H01G069200
- Horvu_MOREX_6H01G079000

Carbohydrate metabolism > sucrose metabolism > degradation > invertase activities > acid beta-fructofuranosidase (VIN) (9):
Horvu_MOREX_2H01G560900 Horvu_MOREX_6H01G027800 Horvu_MOREX_6H01G027900 Horvu_MOREX_6H01G028000 Horvu_MOREX_7H01G006200 Horvu_MOREX_7H01G006500 Horvu_MOREX_7H01G006700 Horvu_MOREX_7H01G006900 Horvu_MOREX_7H01G008000

Carbohydrate metabolism > sucrose metabolism > degradation > invertase activities > alkaline sucrose-specific invertase (CIN) (7):
- Horvu_MOREX_2H01G452800
- Horvu_MOREX_4H01G129700
- Horvu_MOREX_2H01G434300
- Horvu_MOREX_3H01G259500
- Horvu_MOREX_6H01G095200
- Horvu_MOREX_4H01G283600
- Horvu_MOREX_6H01G274400
